Organism: Rattus norvegicus (translated from human by orthology)

Regulation collected from pathway and interaction resources:
1. A0A0G2JSI8 regulates transcription of [this gene product] [HTRIdb; PMID 20610535]

Target: Ano6
Identifier: A0A8I6AA94